A KEGG organism pathway
Organism: Superficieibacter sp. HKU1 (Prokaryotes > Bacteria > Enterobacteria > Superficieibacter)
The steps and any description are KEGG's general ones. This genome's genes are matched to them by orthology.

[Reaction sequence 1]
1. L-Aspartate => Iminoaspartate. L-Aspartate + Oxygen <=> Iminoaspartate + Hydrogen peroxide (R00481, EC 1.4.3.16). Catalysed by L-aspartate oxidase: nadB (P0H77_16055).
2. Iminoaspartate => Quinolinate. Quinolinate + 2 H2O + Orthophosphate <=> Iminoaspartate + Glycerone phosphate (R04292, EC 2.5.1.72). Catalysed by quinolinate synthase: nadA (P0H77_07785).
3. Quinolinate => Nicotinate D-ribonucleotide. Nicotinate D-ribonucleotide + Diphosphate + CO2 <=> Quinolinate + 5-Phospho-alpha-D-ribose 1-diphosphate (R03348, EC 2.4.2.19). Catalysed by nicotinate-nucleotide pyrophosphorylase (carboxylating): nadC (P0H77_04680).
4. Nicotinate D-ribonucleotide <=> Deamino-NAD+. ATP + Nicotinate D-ribonucleotide <=> Diphosphate + Deamino-NAD+ (R03005, EC 2.7.7.1, 2.7.7.18). Catalysed by nicotinate-nucleotide adenylyltransferase: nadD (P0H77_07345); HTH-type transcriptional regulator, transcriptional repressor of NAD biosynthesis genes: nadR (P0H77_04020).
5. Deamino-NAD+ => NAD+. ATP + Deamino-NAD+ + Ammonia <=> AMP + Diphosphate + NAD+ (R00189, EC 6.3.1.5). Catalysed by NAD+ synthase: nadE (P0H77_09920).

[Further reactions]
  Succinate semialdehyde => Succinate. Succinate semialdehyde + NAD+ + H2O <=> Succinate + NADH + H+ (R00713, EC 1.2.1.16, 1.2.1.24). Catalysed by succinate-semialdehyde dehydrogenase / glutarate-semialdehyde dehydrogenase: P0H77_02810, P0H77_03440; succinate-semialdehyde dehydrogenase: sad (P0H77_11245).
  Succinate semialdehyde => Succinate. Succinate semialdehyde + NADP+ + H2O <=> Succinate + NADPH + H+ (R00714, EC 1.2.1.16, 1.2.1.79). Catalysed by succinate-semialdehyde dehydrogenase / glutarate-semialdehyde dehydrogenase: P0H77_02810, P0H77_03440; succinate-semialdehyde dehydrogenase: sad.
  Nicotinate D-ribonucleotide <=> Nicotinate. Nicotinate D-ribonucleotide + Diphosphate + ADP + Orthophosphate <=> Nicotinate + 5-Phospho-alpha-D-ribose 1-diphosphate + ATP + H2O + H+ (R01724, EC 6.3.4.21). Catalysed by nicotinate phosphoribosyltransferase: pncB (P0H77_08760).
  Nicotinate D-ribonucleotide => Nicotinate D-ribonucleoside. Nicotinate D-ribonucleotide + H2O <=> Nicotinate D-ribonucleoside + Orthophosphate (R03346, EC 3.1.3.5). Catalysed by 5'-nucleotidase: P0H77_07465; 5'/3'-nucleotidase: surE (P0H77_17120); 5'-nucleotidase / UDP-sugar diphosphatase: ushA (P0H77_06390).
  Nicotinate D-ribonucleoside <=> Nicotinate. Nicotinate D-ribonucleoside + Orthophosphate <=> Nicotinate + alpha-D-Ribose 1-phosphate + H+ (R02295, EC 2.4.2.1). Catalysed by purine-nucleoside phosphorylase: deoD (P0H77_03995).
  Deamino-NAD+ => Nicotinate D-ribonucleotide. Deamino-NAD+ + H2O <=> AMP + Nicotinate D-ribonucleotide (R03004, EC 3.6.1.22, 3.6.1.9). Catalysed by NAD+ diphosphatase: nudC (P0H77_21490); nucleoside triphosphate diphosphatase: mazG (P0H77_17225).
  Nicotinamide => Nicotinate. Nicotinamide + H2O <=> Nicotinate + Ammonia (R01268, EC 3.5.1.19). Catalysed by nicotinamidase/pyrazinamidase: pncA (P0H77_09790).
  NAD+ => Nicotinamide D-ribonucleotide. NAD+ + H2O <=> AMP + Nicotinamide D-ribonucleotide (R00103, EC 3.6.1.22, 3.6.1.9). Catalysed by NAD+ diphosphatase: nudC; nucleoside triphosphate diphosphatase: mazG.
  Nicotinamide D-ribonucleotide <=> NAD+. ATP + Nicotinamide D-ribonucleotide <=> Diphosphate + NAD+ (R00137, EC 2.7.7.1, 2.7.7.18). Catalysed by nicotinate-nucleotide adenylyltransferase: nadD; HTH-type transcriptional regulator, transcriptional repressor of NAD biosynthesis genes: nadR.
  NAD+ => NADP+. ATP + NAD+ <=> ADP + NADP+ (R00104, EC 2.7.1.23). Catalysed by NAD+ kinase: nadK (P0H77_16245).
  NAD+ <=> NADP+. NADPH + NAD+ <=> NADP+ + NADH (R00112, EC 1.6.1.1). Catalysed by NAD(P) transhydrogenase: sthA (P0H77_22195).
  NAD+ => Nicotinamide. NAD+ + Histone N6-acetyl-L-lysine + H2O <=> Nicotinamide + Histone-L-lysine + O-Acetyl-ADP-ribose + H+ (R10633, EC 2.3.1.286). Catalysed by NAD-dependent protein deacetylase/lipoamidase: cobB (P0H77_09590).
  NAD+ => Nicotinamide. NAD+ + Protein N6-acetyl-L-lysine + H2O <=> Nicotinamide + Protein lysine + O-Acetyl-ADP-ribose + H+ (R10634, EC 2.3.1.286). Catalysed by NAD-dependent protein deacetylase/lipoamidase: cobB.
  NAD+ <=> NADP+. NADPH + NAD+ + H+ <=> NADP+ + NADH + H+ (R13176, EC 7.1.1.1). Catalysed by proton-translocating NAD(P)+ transhydrogenase subunit alpha: pntA (P0H77_11550); proton-translocating NAD(P)+ transhydrogenase subunit beta: pntB (P0H77_11545).
  Nicotinamide D-ribonucleotide <=> Nicotinamide. Nicotinamide D-ribonucleotide + Diphosphate <=> Nicotinamide + 5-Phospho-alpha-D-ribose 1-diphosphate (R01271, EC 2.4.2.12). Catalysed by nicotinamide phosphoribosyltransferase: P0H77_02255.
  Nicotinamide D-ribonucleotide => Nicotinate D-ribonucleotide. Nicotinamide D-ribonucleotide + H2O <=> Nicotinate D-ribonucleotide + Ammonia (R02322, EC 3.5.1.42). Catalysed by nicotinamide-nucleotide amidase: pncC (P0H77_16775).
  Nicotinamide D-ribonucleotide => Nicotinamide-beta-riboside. Nicotinamide D-ribonucleotide + H2O <=> Nicotinamide-beta-riboside + Orthophosphate (R02323, EC 3.1.3.5). Catalysed by 5'-nucleotidase: P0H77_07465; 5'/3'-nucleotidase: surE; 5'-nucleotidase / UDP-sugar diphosphatase: ushA.
  Nicotinamide-beta-riboside <=> Nicotinamide. Nicotinamide-beta-riboside + Orthophosphate <=> Nicotinamide + alpha-D-Ribose 1-phosphate (R02294, EC 2.4.2.1). Catalysed by purine-nucleoside phosphorylase: deoD.
  Nicotinamide-beta-riboside => Nicotinamide D-ribonucleotide. ATP + Nicotinamide-beta-riboside <=> ADP + Nicotinamide D-ribonucleotide (R02324, EC 2.7.1.22). Catalysed by HTH-type transcriptional regulator, transcriptional repressor of NAD biosynthesis genes: nadR.

Name of this pathway: Nicotinate and nicotinamide metabolism - Superficieibacter sp. HKU1
KEGG pathway supe00760
Class: Metabolism > Metabolism of cofactors and vitamins

[Modules complete in this genome]
  NAD biosynthesis, aspartate => quinolinate => NAD (M00115)
